A KEGG organism pathway
Organism: Nicrophorus vespilloides (burying beetle) (Eukaryotes > Animals > Insects > Coleoptera)
The steps and any description are KEGG's general ones. This genome's genes are matched to them by orthology.

Reactions:
- Phenylpyruvate <=> L-Phenylalanine. L-Phenylalanine + 2-Oxoglutarate <=> Phenylpyruvate + L-Glutamate (R00694, EC 2.6.1.1, 2.6.1.5). Catalysed by tyrosine aminotransferase: 108556349, 108556355; aspartate aminotransferase, cytoplasmic: Got1 (108563539); aspartate aminotransferase, mitochondrial: Got2 (108565535).
- 3-(4-Hydroxyphenyl)pyruvate <=> L-Tyrosine. L-Tyrosine + 2-Oxoglutarate <=> 3-(4-Hydroxyphenyl)pyruvate + L-Glutamate (R00734, EC 2.6.1.1, 2.6.1.5). Catalysed by tyrosine aminotransferase: 108556349, 108556355; aspartate aminotransferase, cytoplasmic: Got1; aspartate aminotransferase, mitochondrial: Got2.
- L-Phenylalanine => L-Tyrosine. Tetrahydrobiopterin + L-Phenylalanine + Oxygen <=> Dihydrobiopterin + L-Tyrosine + H2O (R01795, EC 1.14.16.1). Catalysed by phenylalanine-4-hydroxylase: 108565046.

Name of this pathway: Phenylalanine, tyrosine and tryptophan biosynthesis - Nicrophorus vespilloides (burying beetle)
KEGG pathway nvl00400
Class: Metabolism > Amino acid metabolism
